Coenzyme F0 biosynthesis in Streptomyces chartreusis

Class: Cofactor biosynthesis. Proteins placed by automatic annotation (unreviewed entries).

Member: 5-amino-6-(D-ribitylamino)uracil--L-tyrosine 4-hydroxyphenyl transferase (EC 2.5.1.147); 7,8-didemethyl-8-hydroxy-5-deazariboflavin synthase (EC 4.3.1.32). Genes: HUT05_27675 (A0A7H8TBA2)
  5-amino-6-(D-ribitylamino)uracil + L-tyrosine + S-adenosyl-L-methionine = 5-amino-5-(4-hydroxybenzyl)-6-(D-ribitylimino)-5,6-dihydrouracil + 2-iminoacetate + 5'-deoxyadenosine + L-methionine + H(+) [RHEA:55200]
  5-amino-5-(4-hydroxybenzyl)-6-(D-ribitylimino)-5,6-dihydrouracil + S-adenosyl-L-methionine = 7,8-didemethyl-8-hydroxy-5-deazariboflavin + 5'-deoxyadenosine + L-methionine + NH4(+) + H(+) [RHEA:55204]
